# External stimuli response > virus > tobamovirus multiplication > replication host factor (TOM2B)

Organism: Marchantia polymorpha
Source: MapMan bin assignment (MapMan store resource 538)

Genes assigned to this bin (1):
- mapoly0009s0146

Identifier: 26.11.2.3
Parent bin: External stimuli response > virus > tobamovirus multiplication
